Luteibacter anthropi SM7.4

Carbohydrate-active enzymes of this genome, by CAZy family (locus or protein name [GenBank protein]).
Taxonomy ID: 564369
Lineage: cellular organisms; Bacteria; Pseudomonadati; Pseudomonadota; Gammaproteobacteria; Lysobacterales; Rhodanobacteraceae; Luteibacter
Glycoside Hydrolases (GH) in 76 proteins; GlycosylTransferases (GT) in 45 proteins; Polysaccharide Lyases (PL) in 2 proteins; Carbohydrate Esterases (CE) in 5 proteins; Auxiliary Activitys (AA) in 1 proteins; Carbohydrate-Binding Modules (CBM) in 23 proteins

GH2
  KR767_14040 [URX61196.1]
  KR767_07885 [URX64608.1]
  KR767_02485 [URX62958.1]
GH2+CBM32+CBM32+CBM32+GH64
  KR767_01925 [URX62854.1]
GH2+CBM32+CBM32+GH64
  KR767_06485 [URX63698.1]
GH3
  KR767_19790 (NagZ) [URX62256.1]
  KR767_06185 [URX63642.1]
  KR767_07450 [URX63879.1]
GH4
  KR767_17660 [URX61861.1]
GH13
  KR767_14910 (TreS) [URX61354.1]
  KR767_14935 (TreY) [URX61358.1]
GH15
  KR767_02520 [URX62964.1]
  KR767_20610 [URX62407.1]
GH17
  KR767_05005 [URX63432.1]
GH17+GT2
  KR767_12850 [URX64680.1]
GH18
  KR767_16290 [URX61608.1]
GH19
  KR767_06400 [URX63683.1]
  KR767_00960 [URX62681.1]
  KR767_00965 [URX62682.1]
GH20
  KR767_07870 [URX63957.1]
GH20+CBMnc
  KR767_07440 [URX64600.1]
GH23
  KR767_01470 [URX64533.1]
  KR767_05010 [URX63433.1]
  KR767_04150 [URX63269.1]
GH23+CBM50
  KR767_15040 [URX61377.1]
  KR767_00105 [URX62541.1]
GH24
  KR767_11025 [URX60643.1]
GH27
  KR767_19130 [URX64765.1]
GH27+CBM35+CBM35
  KR767_00590 [URX62623.1]
GH29
  KR767_19095 [URX62127.1]
GH30
  KR767_09270 [URX64215.1]
GH31
  KR767_10420 [URX64424.1]
GH35
  KR767_16905 [URX61720.1]
  KR767_13785 [URX61152.1]
  KR767_17675 [URX61863.1]
GH36
  KR767_13775 [URX61151.1]
  KR767_00595 [URX64514.1]
GH46
  KR767_12360 [URX60889.1]
  KR767_12355 [URX60888.1]
GH50
  KR767_03800 [URX63208.1]
GH73
  KR767_18700 [URX62051.1]
  KR767_14065 (fragment) [URX61200.1]
  KR767_12630 (FlgJ) [URX60938.1]
GH76
  KR767_16895 [URX64738.1]
GH77
  KR767_14930 (MalQ) [URX61357.1]
GH87+CBM6
  KR767_08290 [URX64031.1]
GH92
  KR767_14045 [URX61197.1]
  KR767_14095 [URX61206.1]
  KR767_10755 [URX64485.1]
  KR767_02475 [URX62956.1]
GH92+CBMnc
  KR767_18290 [URX64758.1]
GH95
  KR767_16790 [URX61700.1]
GH103
  KR767_03875 (MltB) [URX64557.1]
GH108
  KR767_19195 [URX62145.1]
  KR767_09455 [URX64249.1]
GH125
  KR767_02480 [URX62957.1]
GH144
  KR767_07095 [URX64597.1]
GH195
  KR767_05565 [URX63532.1]
GHnc
  KR767_00910 [URX64522.1]
  KR767_21085 (MltG) [URX62492.1]
GHnc+GH13
  KR767_14905 (fragment) [URX64707.1]
GT1
  KR767_10320 [URX64405.1]
GT2
  KR767_19685 (PgaC) [URX62236.1]
  KR767_11325 [URX60700.1]
  KR767_17335 [URX61799.1]
  KR767_15000 [URX61370.1]
  KR767_19665 (PgaC) [URX62232.1]
  KR767_16660 [URX61675.1]
  KR767_15900 [URX61534.1]
  KR767_07995 [URX63979.1]
  KR767_08225 [URX64022.1]
  KR767_08000 [URX63980.1]
  KR767_07165 [URX63825.1]
  KR767_01555 [URX62784.1]
  KR767_01560 [URX62785.1]
  KR767_01570 [URX62787.1]
  KR767_04365 [URX63309.1]
GT4
  KR767_17295 [URX61791.1]
  KR767_15880 [URX61530.1]
  KR767_15865 [URX61527.1]
  KR767_17300 [URX61792.1]
  KR767_15875 [URX61529.1]
  KR767_04375 [URX63310.1]
  KR767_01565 [URX62786.1]
  KR767_20340 [URX62355.1]
GT4+GT4
  KR767_02850 [URX63026.1]
GT4+GT4+GT4
  KR767_02905 [URX63037.1]
GT9
  KR767_13875 [URX61168.1]
GT19
  KR767_12300 (LpxB) [URX60877.1]
GT20
  KR767_10850 (OtsA) [URX64503.1]
GT28
  KR767_13490 [URX61097.1]
  KR767_10525 (MurG) [URX64442.1]
GT30
  KR767_04350 (WaaA) [URX64561.1]
GT51
  KR767_09800 [URX64313.1]
  KR767_02770 (MtgA) [URX63010.1]
  KR767_07620 (PbpC) [URX63911.1]
  KR767_01690 (MrcB) [URX62808.1]
GT84+GH189+GH94
  KR767_17035 [URX64740.1]
GT119
  KR767_10520 (FtsW) [URX64441.1]
  KR767_03885 (RodA) [URX63222.1]
GT121
  KR767_08010 [URX63982.1]
  KR767_15890 [URX61532.1]
  KR767_04370 [URX64562.1]
GTnc
  KR767_08005 [URX63981.1]
  KR767_02845 [URX63025.1]
PL5
  KR767_19975 [URX62286.1]
PL9
  KR767_17785 [URX61884.1]
CE4
  KR767_15870 [URX61528.1]
  KR767_16655 [URX61674.1]
CE4+GH153
  KR767_19680 (PgaB) [URX62235.1]
CE9
  KR767_07375 (NagA) [URX63866.1]
CE11
  KR767_10555 (LpxC) [URX64448.1]
AA10+CBM73
  KR767_06435 [URX63688.1]
CBM5+GH18
  KR767_15810 [URX61518.1]
CBM12+GH18
  KR767_11250 [URX60686.1]
CBM12+GH19
  KR767_17465 [URX61825.1]
CBM13+GH87
  KR767_16300 [URX61610.1]
CBM32
  KR767_06875 [URX63771.1]
CBM32+GH64
  KR767_16795 [URX61701.1]
CBM48+GH13
  KR767_14920 (GlgX) [URX61355.1]
  KR767_14925 (TreZ) [URX61356.1]
  KR767_18965 (GlgX) [URX62101.1]
CBM50
  KR767_08030 [URX63986.1]
  KR767_01960 [URX62860.1]
  KR767_00250 [URX62561.1]
  KR767_03715 [URX63191.1]
CBMnc+GH13
  KR767_14915 (GlgB) [URX64708.1]